Pathway: Starch and sucrose metabolism - Roseiflexus sp. RS-1
KEGG pathway rrs00500
Organism: Roseiflexus sp. RS-1 (Prokaryotes > Bacteria > Chloroflexota > Roseiflexus)
Genes are placed on KEGG's reference pathway by orthology. The organism may not use every step.
Class: Metabolism > Carbohydrate metabolism

Glycogen biosynthesis, glucose-1P => glycogen/starch (module M00854, complete in this genome):
Step 1: D-Glucose 1-phosphate => UDP-glucose. Reaction R00289. No gene is listed for this step.
Step 2: UDP-glucose => Amylose. UDP-glucose + Amylose <=> UDP + Amylose (R00292, EC 2.4.1.11). Catalysed by glycogen synthase: RoseRS_3472, RoseRS_0506, RoseRS_0846, RoseRS_1065, RoseRS_1630.
Step 3: From the substrate of step 1: D-Glucose 1-phosphate => ADP-glucose. ATP + D-Glucose 1-phosphate <=> Diphosphate + ADP-glucose (R00948, EC 2.7.7.27). Catalysed by glucose-1-phosphate adenylyltransferase: RoseRS_3699, RoseRS_3698.
Step 4: ADP-glucose => Amylose. ADP-glucose + Amylose <=> ADP + Amylose (R02421, EC 2.4.1.21). Catalysed by starch synthase: RoseRS_1081.
Step 5: Amylose <=> Starch (R02110, EC 2.4.1.18). Catalysed by 1,4-alpha-glucan branching enzyme: RoseRS_3734.

Further reactions:
- Starch => Maltodextrin. Starch + n H2O <=> (n+1) Maltodextrin (R11261, EC 3.2.1.68). Catalysed by isoamylase: RoseRS_0827.
- Starch => D-Glucose 1-phosphate. Starch + Orthophosphate <=> Amylose + D-Glucose 1-phosphate (R02111, EC 2.4.1.1). Catalysed by glycogen phosphorylase: RoseRS_4181; 4-alpha-glucanotransferase: RoseRS_1575, RoseRS_3111.
- D-Glucose 1-phosphate => CDP-glucose. CTP + D-Glucose 1-phosphate <=> Diphosphate + CDP-glucose (R00956, EC 2.7.7.33). Catalysed by glucose-1-phosphate cytidylyltransferase: RoseRS_2384.
- D-Glucose => D-Glucose 6-phosphate. ATP + D-Glucose <=> ADP + D-Glucose 6-phosphate (R00299, EC 2.7.1.2). Catalysed by glucokinase: RoseRS_2512, RoseRS_3170, RoseRS_2764.
- D-Glucose 6-phosphate <=> D-Fructose 6-phosphate (R00771, EC 5.3.1.9). Catalysed by glucose-6-phosphate isomerase: RoseRS_4356.
- alpha-Maltose 1-phosphate => Amylose. alpha-Maltose 1-phosphate + Amylose(n) <=> Orthophosphate + Amylose(n+2) (R09994, EC 2.4.99.16). Catalysed by starch synthase (maltosyl-transferring): RoseRS_0138.
- Cellobiose => D-Glucose. Cellobiose + H2O <=> 2 D-Glucose (R00306, EC 3.2.1.21). Catalysed by beta-glucosidase: RoseRS_3480; beta-glucosidase: RoseRS_3614, RoseRS_2967.
- 6-Phospho-beta-D-glucosyl-(1,4)-D-glucose => D-Glucose 6-phosphate + D-Glucose. 6-Phospho-beta-D-glucosyl-(1,4)-D-glucose + H2O <=> D-Glucose + D-Glucose 6-phosphate (R00839, EC 3.2.1.86). Catalysed by 6-phospho-beta-glucosidase: RoseRS_4113.
- Cellodextrin => Cellobiose + D-Glucose. Cellodextrin + (n-2) H2O <=> (n-2) D-Glucose + Cellobiose (R02887, EC 3.2.1.21). Catalysed by beta-glucosidase: RoseRS_3480; beta-glucosidase: RoseRS_3614, RoseRS_2967.
- Starch <=> Dextrin + Maltose (R02112, EC 3.2.1.1, 3.2.1.133). Catalysed by alpha-amylase: RoseRS_0014; cyclomaltodextrinase / maltogenic alpha-amylase / neopullulanase: RoseRS_1712.
- Maltose => D-Glucose. Maltose + H2O <=> 2 D-Glucose (R00028, EC 3.2.1.20). Catalysed by alpha-glucosidase: RoseRS_3310, RoseRS_1931.
- Maltose => D-Glucose + Amylose. Amylose + n D-Glucose <=> n Maltose (R05196, EC 2.4.1.25). Catalysed by 4-alpha-glucanotransferase: RoseRS_1575, RoseRS_3111.
- Cyclomaltodextrin => Maltodextrin. Cyclomaltodextrin + H2O <=> Maltodextrin (R03122, EC 3.2.1.54). Catalysed by cyclomaltodextrinase / maltogenic alpha-amylase / neopullulanase: RoseRS_1712.
- Maltodextrin => Maltose. Maltodextrin + H2O <=> Maltose (R11262, EC 3.2.1.1, 3.2.1.133). Catalysed by alpha-amylase: RoseRS_0014; cyclomaltodextrinase / maltogenic alpha-amylase / neopullulanase: RoseRS_1712.
- Sucrose => D-Glucose + D-Fructose. Sucrose + H2O <=> D-Fructose + D-Glucose (R00801, EC 3.2.1.20). Catalysed by alpha-glucosidase: RoseRS_3310, RoseRS_1931.
- D-Fructose => D-Fructose 6-phosphate. ATP + D-Fructose <=> ADP + D-Fructose 6-phosphate (R00760, EC 2.7.1.4). Catalysed by fructokinase: RoseRS_3455.
- beta-D-Glucoside => D-Glucose. beta-D-Glucoside + H2O <=> D-Glucose + ROH (R03527, EC 3.2.1.21). Catalysed by beta-glucosidase: RoseRS_3480; beta-glucosidase: RoseRS_3614, RoseRS_2967.

Modules complete in this genome:
- Glycogen biosynthesis, glucose-1P => glycogen/starch (M00854)
